Organism: Thermoanaerobacter siderophilus SR4. Proteins placed by automatic annotation (unreviewed entries).

Sub-pathway: dimethylallyl diphosphate from (2E)-4-hydroxy-3-methylbutenyl diphosphate
Step 1 of 1: 4-hydroxy-3-methylbut-2-enyl diphosphate reductase (EC 1.17.7.4). Genes: ispH (ThesiDRAFT1_2336, I8R133)
  isopentenyl diphosphate + 2 oxidized [2Fe-2S]-[ferredoxin] + H2O = (2E)-4-hydroxy-3-methylbut-2-enyl diphosphate + 2 reduced [2Fe-2S]-[ferredoxin] + 2 H(+) [RHEA:24488]
  dimethylallyl diphosphate + 2 oxidized [2Fe-2S]-[ferredoxin] + H2O = (2E)-4-hydroxy-3-methylbut-2-enyl diphosphate + 2 reduced [2Fe-2S]-[ferredoxin] + 2 H(+) [RHEA:24825]

Pathway: dimethylallyl diphosphate biosynthesis (isoprenoid biosynthesis) in Thermoanaerobacter siderophilus SR4.
